Organism: Daucus carota
Source: MapMan bin assignment (PLAZA 5.0)

Fatty CoA reductase (1):
DCAR_010366

Wax ester synthase diacylglycerol acyltransferase (5):
DCAR_010603, DCAR_010604, DCAR_014890, DCAR_014891, DCAR_020318

MapMan bin: Cell wall organisation > cutin and suberin > cuticular lipid formation > acyl-reduction pathway
Identifier: 21.9.1.6
Parent bin: Cell wall organisation > cutin and suberin > cuticular lipid formation
Child terms with annotated genes: Cell wall organisation > cutin and suberin > cuticular lipid formation > acyl-reduction pathway > fatty acyl CoA reductase (1); Cell wall organisation > cutin and suberin > cuticular lipid formation > acyl-reduction pathway > wax ester synthase and diacylglycerol acyltransferase (5)
